Lipoprotein biosynthesis (diacylglyceryl transfer) in Hyphomonas johnsonii MHS-2

Class: Protein modification. Proteins placed by automatic annotation (unreviewed entries).

Member: phosphatidylglycerol--prolipoprotein diacylglyceryl transferase (EC 2.5.1.145). Genes: lgt (HJO_15828, A0A059FCS4)
  L-cysteinyl-[prolipoprotein] + a 1,2-diacyl-sn-glycero-3-phospho-(1'-sn-glycerol) = an S-1,2-diacyl-sn-glyceryl-L-cysteinyl-[prolipoprotein] + sn-glycerol 1-phosphate + H(+) [RHEA:56712]
